Organism: Psychrosphaera haliotis. Proteins placed by automatic annotation (unreviewed entries).

Member: preQ1 synthase (EC 1.7.1.13). Genes: queF (GNP35_05205, A0A6N8FAC5)
  7-aminomethyl-7-carbaguanine + 2 NADP(+) = 7-cyano-7-carbaguanine + 2 NADPH + 3 H(+) [RHEA:13409]
Member: tRNA-guanosine(34) preQ1 transglycosylase (EC 2.4.2.29). Genes: tgt (GNP35_08730, A0A6N8FC48)
  7-aminomethyl-7-carbaguanine + guanosine(34) in tRNA = 7-aminomethyl-7-carbaguanosine(34) in tRNA + guanine [RHEA:24104]
Member: S-adenosylmethionine:tRNA ribosyltransferase-isomerase (EC 2.4.99.17). Genes: queA (GNP35_08735, A0A6N8FDZ7)
  7-aminomethyl-7-carbaguanosine(34) in tRNA + S-adenosyl-L-methionine = epoxyqueuosine(34) in tRNA + adenine + L-methionine + 2 H(+) [RHEA:32155]
Member: epoxyqueuosine reductase (EC 1.17.99.6). Genes: queG (GNP35_09155, A0A6N8FE74)
  epoxyqueuosine(34) in tRNA + AH2 = queuosine(34) in tRNA + A + H2O [RHEA:32159]

Pathway: tRNA-queuosine biosynthesis (trna modification) in Psychrosphaera haliotis.
